One subsystem of Path2Models BMID000000142552, a genome-scale metabolic model of Verticillium albo-atrum (strain VaMs.102 / ATCC MYA-4576 / FGSC 10136): 6 reactions and 10 genes.
The model assigns no subsystems; reactions are grouped by the KEGG pathway of their KEGG reaction, so a group may be only a fragment of its pathway. Arrows are two-way because the pipeline did not curate directions.

1. L-glutamate:NAD+ oxidoreductase (deaminating), EC 1.4.1.2, 1.4.1.3, 1.4.1.4
   H2O + NAD(+) + L-glutamate ⇌ H(+) + NADH(2-) + NH4(+) + 2-oxoglutarate  (intracellular)
   Genes: VDBG_06650 or VDBG_07143

2. L-Alanine:NAD+ oxidoreductase (deaminating), EC 1.4.1.1
   H2O + L-alanine zwitterion + NAD(+) ⇌ H(+) + NADH(2-) + NH4(+) + pyruvate  (intracellular)
   Genes: VDBG_03393 or VDBG_07968

3. L-Cysteine:oxygen oxidoreductase, EC 1.13.11.20
   H(+) + 3-sulfino-L-alanine ⇌ dioxygen + L-cysteine zwitterion  (intracellular)
   Genes: VDBG_00920

4. 3-Sulfo-L-alanine carboxy-lyase (taurine-forming), EC 4.1.1.-, 4.1.1.15, 4.1.1.29
   H(+) + L-cysteate(1-) ⇌ CO(2) + taurine  (intracellular)
   Genes: VDBG_01731 or VDBG_07509

5. 3-Sulfino-L-alanine carboxy-lyase, EC 4.1.1.15, 4.1.1.29
   H(+) + 3-sulfino-L-alanine ⇌ CO(2) + hypotaurine zwitterion  (intracellular)
   Genes: VDBG_01731 or VDBG_07509

6. (5-L-glutamyl)-peptide:taurine 5-glutamyltransferase, EC 2.3.2.2
   taurine + (5-L-Glutamyl)-peptide ⇌ a peptide + 5-Glutamyl-taurine  (intracellular)
   Genes: VDBG_02110 or VDBG_05559 or VDBG_07889

Genes: VDBG_06650, VDBG_07143, VDBG_00920, VDBG_01731, VDBG_07509, VDBG_02110, VDBG_05559, VDBG_07889, VDBG_03393, VDBG_07968

Subsystem: Taurine and hypotaurine metabolism